Organism: Aquibium carbonis. Proteins placed by automatic annotation (unreviewed entries).

Member: glutathione gamma-glutamate hydrolase (EC 3.4.19.13); gamma-glutamyltransferase (EC 2.3.2.2). Genes: ggt (EJC49_18055, A0A3R9ZYX5)
  an S-substituted glutathione + H2O = an S-substituted L-cysteinylglycine + L-glutamate [RHEA:59468]
  glutathione + H2O = L-cysteinylglycine + L-glutamate [RHEA:28807]
  an N-terminal (5-L-glutamyl)-[peptide] + an alpha-amino acid = 5-L-glutamyl amino acid + an N-terminal L-alpha-aminoacyl-[peptide] [RHEA:23904]

Pathway: glutathione metabolism (sulfur metabolism) in Aquibium carbonis.
